Glutathione metabolism in Marinobacter persicus

Class: Sulfur metabolism. Proteins placed by automatic annotation (unreviewed entries).

Member: glutathione gamma-glutamate hydrolase (EC 3.4.19.13); gamma-glutamyltransferase (EC 2.3.2.2). Genes: SAMN05216429_11023 (A0A1I3WN53)
  an S-substituted glutathione + H2O = an S-substituted L-cysteinylglycine + L-glutamate [RHEA:59468]
  glutathione + H2O = L-cysteinylglycine + L-glutamate [RHEA:28807]
  an N-terminal (5-L-glutamyl)-[peptide] + an alpha-amino acid = 5-L-glutamyl amino acid + an N-terminal L-alpha-aminoacyl-[peptide] [RHEA:23904]
